Pathway: Biotin metabolism - Methylobacterium sp. 4-46
KEGG pathway met00780
Organism: Methylobacterium sp. 4-46 (Prokaryotes > Bacteria > Alphaproteobacteria > Methylobacterium)
Projected from a reference pathway through KEGG orthologs, so not all of it need apply to this organism.
Class: Metabolism > Metabolism of cofactors and vitamins

## Biotin biosynthesis, pimeloyl-ACP/CoA => biotin (module M00123, complete in this genome)
1) Pimeloyl-[acyl-carrier protein] => 8-Amino-7-oxononanoate. Pimeloyl-[acyl-carrier protein] + L-Alanine <=> 8-Amino-7-oxononanoate + Acyl-carrier protein + CO2 (R10124, EC 2.3.1.47). Catalysed by 8-amino-7-oxononanoate synthase: M446_5168.
2) New starting compound: Pimeloyl-CoA => 8-Amino-7-oxononanoate. Pimeloyl-CoA + L-Alanine <=> 8-Amino-7-oxononanoate + CoA + CO2 (R03210, EC 2.3.1.47). Catalysed by 8-amino-7-oxononanoate synthase: M446_5168.
3) 8-Amino-7-oxononanoate => 7,8-Diaminononanoate. S-Adenosyl-L-methionine + 8-Amino-7-oxononanoate <=> S-Adenosyl-4-methylthio-2-oxobutanoate + 7,8-Diaminononanoate (R03231, EC 2.6.1.62). Catalysed by adenosylmethionine---8-amino-7-oxononanoate aminotransferase: M446_5166.
4) 7,8-Diaminononanoate => Dethiobiotin. ATP + 7,8-Diaminononanoate + CO2 <=> ADP + Orthophosphate + Dethiobiotin (R03182, EC 6.3.3.3). Catalysed by dethiobiotin synthetase: M446_5169.
5) Dethiobiotin => Biotin. Dethiobiotin + Sulfur donor + 2 S-Adenosyl-L-methionine + 2 e- + 2 H+ <=> Biotin + 2 L-Methionine + 2 5'-Deoxyadenosine (R01078, EC 2.8.1.6). Catalysed by biotin synthase: M446_5411.

## Pimeloyl-ACP biosynthesis, BioC-BioH pathway, malonyl-ACP => pimeloyl-ACP (module M00572, partly present)
1) Malonyl-[acyl-carrier protein] => Malonyl-[acp] methyl ester. Reaction R09543. No gene is listed for this step.
2) Malonyl-[acp] methyl ester => 3-Ketoglutaryl-[acp] methyl ester. Malonyl-[acp] methyl ester + Malonyl-[acyl-carrier protein] <=> 3-Ketoglutaryl-[acp] methyl ester + CO2 + Acyl-carrier protein (R10115, EC 2.3.1.179, 2.3.1.41). Catalysed by 3-oxoacyl-[acyl-carrier-protein] synthase I: M446_2228; 3-oxoacyl-[acyl-carrier-protein] synthase II: M446_3197, M446_4856, M446_4857.
3) 3-Ketoglutaryl-[acp] methyl ester => 3-Hydroxyglutaryl-[acp] methyl ester. 3-Ketoglutaryl-[acp] methyl ester + NADPH + H+ <=> 3-Hydroxyglutaryl-[acp] methyl ester + NADP+ (R10116, EC 1.1.1.100). Catalysed by 3-oxoacyl-[acyl-carrier protein] reductase: M446_1438, M446_3199, M446_4858, M446_5987, M446_6526.
4) 3-Hydroxyglutaryl-[acp] methyl ester => Enoylglutaryl-[acp] methyl ester. 3-Hydroxyglutaryl-[acp] methyl ester <=> Enoylglutaryl-[acp] methyl ester + H2O (R10117, EC 4.2.1.59). Catalysed by 3-hydroxyacyl-[acyl-carrier-protein] dehydratase: M446_0642, M446_4855.
5) Enoylglutaryl-[acp] methyl ester => Glutaryl-[acp] methyl ester. Enoylglutaryl-[acp] methyl ester + NADPH + H+ <=> Glutaryl-[acp] methyl ester + NADP+ (R10118, EC 1.3.1.10). Catalysed by enoyl-[acyl-carrier protein] reductase I: M446_1565, M446_1759, M446_2227, M446_6100.
6) Glutaryl-[acp] methyl ester => 3-Ketopimeloyl-[acp] methyl ester. Glutaryl-[acp] methyl ester + Malonyl-[acyl-carrier protein] <=> 3-Ketopimeloyl-[acp] methyl ester + CO2 + Acyl-carrier protein (R10119, EC 2.3.1.179, 2.3.1.41). Catalysed by 3-oxoacyl-[acyl-carrier-protein] synthase I: M446_2228; 3-oxoacyl-[acyl-carrier-protein] synthase II: M446_3197, M446_4856, M446_4857.
7) 3-Ketopimeloyl-[acp] methyl ester => 3-Hydroxypimeloyl-[acp] methyl ester. 3-Ketopimeloyl-[acp] methyl ester + NADPH + H+ <=> 3-Hydroxypimeloyl-[acp] methyl ester + NADP+ (R10120, EC 1.1.1.100). Catalysed by 3-oxoacyl-[acyl-carrier protein] reductase: M446_1438, M446_3199, M446_4858, M446_5987, M446_6526.
8) 3-Hydroxypimeloyl-[acp] methyl ester => Enoylpimeloyl-[acp] methyl ester. 3-Hydroxypimeloyl-[acp] methyl ester <=> Enoylpimeloyl-[acp] methyl ester + H2O (R10121, EC 4.2.1.59). Catalysed by 3-hydroxyacyl-[acyl-carrier-protein] dehydratase: M446_0642, M446_4855.
9) Enoylpimeloyl-[acp] methyl ester => Pimeloyl-[acyl-carrier protein] methyl ester. Enoylpimeloyl-[acp] methyl ester + NADPH + H+ <=> Pimeloyl-[acyl-carrier protein] methyl ester + NADP+ (R10122, EC 1.3.1.10). Catalysed by enoyl-[acyl-carrier protein] reductase I: M446_1565, M446_1759, M446_2227, M446_6100.
10) Pimeloyl-[acyl-carrier protein] methyl ester => Pimeloyl-[acyl-carrier protein]. Reaction R09725. No gene is listed for this step.

## Further reactions
* 8-Amino-7-(carboxyamino)nonanoate => Dethiobiotin. 8-Amino-7-(carboxyamino)nonanoate + ATP <=> Dethiobiotin + ADP + Orthophosphate (R12934, EC 6.3.3.3). Catalysed by dethiobiotin synthetase: M446_5169.
* Biotin => Biotinyl-5'-AMP. ATP + Biotin <=> Diphosphate + Biotinyl-5'-AMP (R01074, EC 6.3.4.15). Catalysed by BirA family transcriptional regulator, biotin operon repressor / biotin---[acetyl-CoA-carboxylase] ligase: M446_4404.
* Biotinyl-5'-AMP => Holo-[carboxylase]. Biotinyl-5'-AMP + Apo-[carboxylase] <=> AMP + Holo-[carboxylase] (R05145, EC 6.3.4.15). Catalysed by BirA family transcriptional regulator, biotin operon repressor / biotin---[acetyl-CoA-carboxylase] ligase: M446_4404.

## Modules complete in this genome
* Biotin biosynthesis, pimeloyl-ACP/CoA => biotin (M00123)
